MapMan bin: Protein biosynthesis > aminoacyl-tRNA synthetase activities > phenylalanine-tRNA ligase
Species: Zoysia japonica ssp. nagirizaki
Database: MapMan bin assignment (PLAZA 5.0)
Identifier: 17.2.15
Parent bin: Protein biosynthesis > aminoacyl-tRNA synthetase activities

Genes assigned to this bin (2):
- Zjn_sc00038.1.g01360.1.am.mkhc
- Zjn_sc00113.1.g00710.1.am.mkhc
